Organism: Populus trichocarpa
Source: MapMan bin assignment (PLAZA 5.0)

Poly(A) polymerase activity (10):
- LOC7462286 (nuclear poly(A) polymerase 4)
- LOC7463733 (nuclear poly(A) polymerase 4)
- LOC7456678 (polyadenylate-binding protein 1)
- LOC7492020 (polyadenylate-binding protein 2)
- LOC7455196 (polyadenylate-binding protein 2)
- LOC7466796 (polyadenylate-binding protein 3)
- LOC7485885 (nuclear poly(A) polymerase 3)
- LOC7496613 (polyadenylate-binding protein 2)
- LOC18103845 (polyadenylate-binding protein 1)
- LOC7453892 (nuclear poly(A) polymerase 1)

Cleavage and Specificity Factor (CPSF) complex (19):
LOC7485226, LOC7467209, LOC7487514, LOC7464309, LOC18094602, LOC7462786, LOC7482440, LOC18095012, LOC7487007, LOC127903891, Potri.017G076300, LOC7471635, LOC7466073, LOC7483632, LOC7459752, LOC18104451, LOC7474830, LOC7493407, LOC7482439

Cleavage Stimulatory Factor (CstF) complex (3):
LOC7465490, LOC7487072, LOC7480732

Cleavage Factor I (CF-Im) complex (5):
LOC7454504, LOC7460729, LOC7473194, LOC7484650, Potri.012G140301

Cleavage Factor II (CF-IIm) complex (6):
- LOC7491724 (uncharacterized LOC7491724)
- LOC18106822 (polyadenylation and cleavage factor homolog 1)
- LOC18100065 (uncharacterized LOC18100065)
- LOC7485427 (polyadenylation and cleavage factor homolog 4)
- LOC7495951 (protein CLP1 homolog)
- LOC7479082 (polyadenylation and cleavage factor homolog 4)

MapMan bin: RNA processing > RNA 3'-end processing > mRNA polyadenylation
Identifier: 16.3.1
Parent bin: RNA processing > RNA 3'-end processing
Child terms with annotated genes: RNA processing > RNA 3'-end processing > mRNA polyadenylation > poly(A) RNA polymerase activity (10); RNA processing > RNA 3'-end processing > mRNA polyadenylation > Cleavage and Polyadenylation Specificity Factor (CPSF) complex (19); RNA processing > RNA 3'-end processing > mRNA polyadenylation > Cleavage Stimulatory Factor (CstF) complex (3); RNA processing > RNA 3'-end processing > mRNA polyadenylation > Cleavage Factor I (CF-Im) complex (5); RNA processing > RNA 3'-end processing > mRNA polyadenylation > Cleavage Factor II (CF-IIm) complex (6)
